Ascorbate and aldarate metabolism - Thermodesulfobacterium commune
KEGG pathway tcm00053
Organism: Thermodesulfobacterium commune (Prokaryotes > Bacteria > Thermodesulfobacteriota > Thermodesulfobacterium)
The steps and any description are KEGG's general ones. This genome's genes are matched to them by orthology.
Class: Metabolism > Carbohydrate metabolism

UDP-GlcA/GalA biosynthesis, UDP-Glc => UDP-GlcA => UDP-GalA (module M00999, complete in this genome):
Step 1: UDP-glucose => UDP-glucuronate. UDP-glucose + H2O + 2 NAD+ <=> UDP-glucuronate + 2 NADH + 2 H+ (R00286, EC 1.1.1.22). Catalysed by UDPglucose 6-dehydrogenase: HL41_01970.
Step 2: UDP-glucuronate <=> UDP-D-galacturonate (R01385, EC 5.1.3.6). Catalysed by UDP-glucuronate 4-epimerase: HL41_00470.

Compounds on the reference map, across all species:
Pyruvate; 2-Oxoglutarate; UDP-glucose; Ascorbate; GDP-mannose; myo-Inositol; UDP-glucuronate; D-Glucuronate; D-Arabinose; D-Xylulose 5-phosphate; L-Arabinose; D-Galacturonate; 2,5-Dioxopentanoate; L-Arabinonate; D-Tagaturonate; UDP-D-galacturonate; 3-Dehydro-L-gulonate; D-Arabinono-1,4-lactone; 5-Dehydro-4-deoxy-D-glucarate; 2-Dehydro-3-deoxy-L-arabinonate; L-Gulonate; D-Glucarate; D-Arabinonate; D-Galactarate; L-Gulono-1,4-lactone; Monodehydroascorbate; L-Ribulose 5-phosphate; L-Arabinono-1,4-lactone; L-Galactono-1,4-lactone; 2-Hydroxy-3-oxopropanoate; Threonate; L-Galactose; GDP-L-galactose; D-Glucuronolactone; beta-D-Glucuronoside; 3-Dehydro-L-threonate; L-xylo-Hexulonolactone; L-Xylulose 5-phosphate; 2-Dehydro-3-deoxy-D-xylonate; 2-Dehydro-3-deoxy-D-glucarate; 1-Phospho-alpha-D-galacturonate; (4R,5S)-4,5,6-Trihydroxy-2,3-dioxohexanoate; D-Glucuronate 1-phosphate; L-Xylonate; L-Lyxonate; Dehydroascorbate; Dehydro-D-arabinono-1,4-lactone; 3-Dehydro-L-gulonate 6-phosphate; L-Gulose; L-Gulose 1-phosphate; GDP-L-gulose; beta-L-Galactose 1-phosphate; L-Galactonate; L-Ascorbate 6-phosphate; D-Galactaro-1,5-lactone; D-Galactaro-1,4-lactone; L-Galactono-1,5-lactone

Modules complete in this genome:
  UDP-GlcA/GalA biosynthesis, UDP-Glc => UDP-GlcA => UDP-GalA (M00999)

Related pathways:
  Citrate cycle (TCA cycle); Pentose and glucuronate interconversions; Fructose and mannose metabolism; Amino sugar and nucleotide sugar metabolism; Glyoxylate and dicarboxylate metabolism
